Organism: Dioscorea dumetorum
Source: MapMan bin assignment (PLAZA 5.0)

Genes assigned to this bin (2):
- DDU029G0001
- DDU721G0002

MapMan bin: RNA processing > RNA modification > thiolation > CTU1-URM1 pathway > CTU1-CTU2 tRNA thiouridylase complex > component CTU2
Identifier: 16.5.5.1.4.2
Parent bin: RNA processing > RNA modification > thiolation > CTU1-URM1 pathway > CTU1-CTU2 tRNA thiouridylase complex
